Pathway: Aminoacyl-tRNA biosynthesis - Methanolobus zinderi
KEGG pathway mzi00970
Organism: Methanolobus zinderi (Prokaryotes > Archaea > Methanobacteriota > Methanolobus)
The steps and any description are KEGG's general ones. This genome's genes are matched to them by orthology.
Only part of this genome's gene assignments is listed here.
Class: Genetic Information Processing > Translation

Reactions:
- L-Tyrosine => L-Tyrosyl-tRNA(Tyr). ATP + L-Tyrosine + tRNA(Tyr) <=> AMP + Diphosphate + L-Tyrosyl-tRNA(Tyr) (R02918, EC 6.1.1.1). Catalysed by tyrosyl-tRNA synthetase: HWN40_11465.
- L-Alanine => L-Alanyl-tRNA. ATP + L-Alanine + tRNA(Ala) <=> AMP + Diphosphate + L-Alanyl-tRNA (R03038, EC 6.1.1.7). Catalysed by alanyl-tRNA synthetase: alaS (HWN40_10640).
- L-Arginine => L-Arginyl-tRNA(Arg). ATP + L-Arginine + tRNA(Arg) <=> AMP + Diphosphate + L-Arginyl-tRNA(Arg) (R03646, EC 6.1.1.19). Catalysed by arginyl-tRNA synthetase: HWN40_00825.
- L-Aspartate => L-Aspartyl-tRNA(Asn). ATP + L-Aspartate + tRNA(Asn) <=> AMP + Diphosphate + L-Aspartyl-tRNA(Asn) (R03647, EC 6.1.1.23). Catalysed by nondiscriminating aspartyl-tRNA synthetase: aspS (HWN40_07455).
- L-Asparaginyl-tRNA(Asn) => L-Aspartyl-tRNA(Asn). L-Asparaginyl-tRNA(Asn) + L-Glutamate + Orthophosphate + ADP <=> L-Aspartyl-tRNA(Asn) + L-Glutamine + ATP + H2O (R04212, EC 6.3.5.6). Catalysed by aspartyl-tRNA(Asn)/glutamyl-tRNA(Gln) amidotransferase subunit A: gatA (HWN40_02065); aspartyl-tRNA(Asn)/glutamyl-tRNA(Gln) amidotransferase subunit B: gatB (HWN40_02060); aspartyl-tRNA(Asn)/glutamyl-tRNA(Gln) amidotransferase subunit C: gatC (HWN40_02070).
- L-Cysteine => L-Cysteinyl-tRNA(Cys). ATP + L-Cysteine + tRNA(Cys) <=> AMP + Diphosphate + L-Cysteinyl-tRNA(Cys) (R03650, EC 6.1.1.16). Catalysed by cysteinyl-tRNA synthetase: HWN40_12010.
- Glutaminyl-tRNA => L-Glutamyl-tRNA(Gln). Glutaminyl-tRNA + L-Glutamate + Orthophosphate + ADP <=> L-Glutamyl-tRNA(Gln) + L-Glutamine + ATP + H2O (R03905, EC 6.3.5.7). Catalysed by aspartyl-tRNA(Asn)/glutamyl-tRNA(Gln) amidotransferase subunit A: gatA; aspartyl-tRNA(Asn)/glutamyl-tRNA(Gln) amidotransferase subunit B: gatB; aspartyl-tRNA(Asn)/glutamyl-tRNA(Gln) amidotransferase subunit C: gatC; glutamyl-tRNA(Gln) amidotransferase subunit E: gatE (HWN40_07665); glutamyl-tRNA(Gln) amidotransferase subunit D: gatD (HWN40_07460).
- Glycine => Glycyl-tRNA(Gly). ATP + Glycine + tRNA(Gly) <=> AMP + Diphosphate + Glycyl-tRNA(Gly) (R03654, EC 6.1.1.14). Catalysed by glycyl-tRNA synthetase: glyS (HWN40_01575).
- L-Histidine => L-Histidyl-tRNA(His). ATP + L-Histidine + tRNA(His) <=> AMP + Diphosphate + L-Histidyl-tRNA(His) (R03655, EC 6.1.1.21). Catalysed by histidyl-tRNA synthetase: HWN40_09245.
- L-Isoleucine => L-Isoleucyl-tRNA(Ile). ATP + L-Isoleucine + tRNA(Ile) <=> AMP + Diphosphate + L-Isoleucyl-tRNA(Ile) (R03656, EC 6.1.1.5). Catalysed by isoleucyl-tRNA synthetase: HWN40_07010.
- L-Leucine => L-Leucyl-tRNA. ATP + L-Leucine + tRNA(Leu) <=> AMP + Diphosphate + L-Leucyl-tRNA (R03657, EC 6.1.1.4). Catalysed by leucyl-tRNA synthetase: leuS (HWN40_02625).
- L-Lysine => L-Lysyl-tRNA. ATP + L-Lysine + tRNA(Lys) <=> AMP + Diphosphate + L-Lysyl-tRNA (R03658, EC 6.1.1.6). Catalysed by lysyl-tRNA synthetase, class I: HWN40_00530.
- L-Methionine => L-Methionyl-tRNA. ATP + L-Methionine + tRNA(Met) <=> AMP + Diphosphate + L-Methionyl-tRNA (R03659, EC 6.1.1.10). Catalysed by methionyl-tRNA synthetase: metG (HWN40_00720).
- L-Phenylalanine => L-Phenylalanyl-tRNA(Phe). ATP + L-Phenylalanine + tRNA(Phe) <=> AMP + Diphosphate + L-Phenylalanyl-tRNA(Phe) (R03660, EC 6.1.1.20). Catalysed by phenylalanyl-tRNA synthetase alpha chain: HWN40_12220; phenylalanyl-tRNA synthetase beta chain: HWN40_05580.
- L-Proline => L-Prolyl-tRNA(Pro). ATP + L-Proline + tRNA(Pro) <=> AMP + Diphosphate + L-Prolyl-tRNA(Pro) (R03661, EC 6.1.1.15). Catalysed by prolyl-tRNA synthetase: HWN40_09120.
- L-Serine => L-Seryl-tRNA(Ser). ATP + L-Serine + tRNA(Ser) <=> AMP + Diphosphate + L-Seryl-tRNA(Ser) (R03662, EC 6.1.1.11). Catalysed by seryl-tRNA synthetase: HWN40_09310.
- L-Threonine => L-Threonyl-tRNA(Thr). ATP + L-Threonine + tRNA(Thr) <=> AMP + Diphosphate + L-Threonyl-tRNA(Thr) (R03663, EC 6.1.1.3). Catalysed by threonyl-tRNA synthetase: HWN40_10470.
- L-Tryptophan => L-Tryptophanyl-tRNA(Trp). ATP + L-Tryptophan + tRNA(Trp) <=> AMP + Diphosphate + L-Tryptophanyl-tRNA(Trp) (R03664, EC 6.1.1.2). Catalysed by tryptophanyl-tRNA synthetase: HWN40_12225.
- L-Valine => L-Valyl-tRNA(Val). ATP + L-Valine + tRNA(Val) <=> AMP + Diphosphate + L-Valyl-tRNA(Val) (R03665, EC 6.1.1.9). Catalysed by valyl-tRNA synthetase: HWN40_09145.
- L-Aspartate => L-Aspartyl-tRNA(Asp). tRNA(Asp) + L-Aspartate + ATP <=> L-Aspartyl-tRNA(Asp) + Diphosphate + AMP (R05577, EC 6.1.1.23). Catalysed by nondiscriminating aspartyl-tRNA synthetase: aspS.
- L-Glutamate => L-Glutamyl-tRNA(Glu). tRNA(Glu) + L-Glutamate + ATP <=> L-Glutamyl-tRNA(Glu) + Diphosphate + AMP (R05578, EC 6.1.1.17). Catalysed by glutamyl-tRNA synthetase: HWN40_10125.
- L-Serine => L-Seryl-tRNA(Sec). ATP + L-Serine + tRNA(Sec) <=> AMP + Diphosphate + L-Seryl-tRNA(Sec) (R08218, EC 6.1.1.11). Catalysed by seryl-tRNA synthetase: HWN40_09310.
- O-Phospho-L-serine => O-Phosphoseryl-tRNA(Cys). O-Phospho-L-serine + tRNA(Cys) + ATP <=> O-Phosphoseryl-tRNA(Cys) + Diphosphate + AMP (R08576, EC 6.1.1.27). Catalysed by O-phosphoseryl-tRNA synthetase: HWN40_01550.
- O-Phosphoseryl-tRNA(Cys) => L-Cysteinyl-tRNA(Cys). O-Phosphoseryl-tRNA(Cys) + Hydrogen sulfide <=> L-Cysteinyl-tRNA(Cys) + Orthophosphate (R08577, EC 2.5.1.73). Catalysed by Sep-tRNA:Cys-tRNA synthetase: pscS (HWN40_11620).
- L-Pyrrolysine => L-Pyrrolysyl-tRNA(Pyl). ATP + L-Pyrrolysine + tRNA(Pyl) <=> AMP + Diphosphate + L-Pyrrolysyl-tRNA(Pyl) (R08578, EC 6.1.1.26). Catalysed by pyrrolysyl-tRNA synthetase: pylS (HWN40_00965).

Other genes on the map:
- HWN40_12015: tRNA-Cys [K14222]
- HWN40_09110: tRNA-Trp [K14235]
- HWN40_12710: tRNA-Tyr [K14236]
